Organism: Phenylobacterium parvum. Proteins placed by automatic annotation (unreviewed entries).

Member: enoyl-[acyl-carrier-protein] reductase (NADH) (EC 1.3.1.9). Genes: HYN04_13035 (A0A2Z3I1N0)
  a 2,3-saturated acyl-[ACP] + NAD(+) = a (2E)-enoyl-[ACP] + NADH + H(+) [RHEA:10240]
Member: beta-ketoacyl-[acyl-carrier-protein] synthase III (EC 2.3.1.180). Genes: fabH (HYN04_06295, A0A2Z3I5F5)
  malonyl-[ACP] + acetyl-CoA + H(+) = 3-oxobutanoyl-[ACP] + CO2 + CoA [RHEA:12080]
Member: 3-hydroxyacyl-[acyl-carrier-protein] dehydratase (EC 4.2.1.59); trans-2-decenoyl-[acyl-carrier-protein] isomerase (EC 5.3.3.14). Genes: fabA (HYN04_13025, A0A2Z3I4I2)
  a (3R)-hydroxyacyl-[ACP] = a (2E)-enoyl-[ACP] + H2O [RHEA:13097]
  (3R)-hydroxydecanoyl-[ACP] = (2E)-decenoyl-[ACP] + H2O [RHEA:41860]
  (2E)-decenoyl-[ACP] = (3Z)-decenoyl-[ACP] [RHEA:23568]
Member: 3-oxoacyl-[acyl-carrier-protein] reductase (EC 1.1.1.100). Genes: fabG (HYN04_06020, A0A2Z3HVV4)
  a (3R)-hydroxyacyl-[ACP] + NADP(+) = a 3-oxoacyl-[ACP] + NADPH + H(+) [RHEA:17397]
Member: beta-ketoacyl-[acyl-carrier-protein] synthase I (EC 2.3.1.41); beta-ketoacyl-[acyl-carrier-protein] synthase II (EC 2.3.1.179). Genes: fabF (HYN04_06030, A0A2Z3HQ24)
  a fatty acyl-[ACP] + malonyl-[ACP] + H(+) = a 3-oxoacyl-[ACP] + holo-[ACP] + CO2 [RHEA:22836]
  (9Z)-hexadecenoyl-[ACP] + malonyl-[ACP] + H(+) = 3-oxo-(11Z)-octadecenoyl-[ACP] + holo-[ACP] + CO2 [RHEA:55040]
Other members. Genes: acpP (HYN04_06025, A0A2Z3HVH8), accB (HYN04_07415, A0A2Z3HW48)

Pathway: fatty acid biosynthesis (lipid metabolism) in Phenylobacterium parvum.
